A KEGG organism pathway
Organism: Ferribacterium limneticum (Prokaryotes > Bacteria > Betaproteobacteria > Ferribacterium)
Derived from the reference map by orthology, which does not show that the pathway is active here.

[Reactions]
  L-Tyrosine => L-Tyrosyl-tRNA(Tyr). ATP + L-Tyrosine + tRNA(Tyr) <=> AMP + Diphosphate + L-Tyrosyl-tRNA(Tyr) (R02918, EC 6.1.1.1). Catalysed by tyrosyl-tRNA synthetase: tyrS (KI610_07090).
  L-Alanine => L-Alanyl-tRNA. ATP + L-Alanine + tRNA(Ala) <=> AMP + Diphosphate + L-Alanyl-tRNA (R03038, EC 6.1.1.7). Catalysed by alanyl-tRNA synthetase: alaS (KI610_06500).
  L-Arginine => L-Arginyl-tRNA(Arg). ATP + L-Arginine + tRNA(Arg) <=> AMP + Diphosphate + L-Arginyl-tRNA(Arg) (R03646, EC 6.1.1.19). Catalysed by arginyl-tRNA synthetase: KI610_18165.
  L-Asparaginyl-tRNA(Asn) => L-Aspartyl-tRNA(Asn). L-Asparaginyl-tRNA(Asn) + L-Glutamate + Orthophosphate + ADP <=> L-Aspartyl-tRNA(Asn) + L-Glutamine + ATP + H2O (R04212, EC 6.3.5.6). Catalysed by aspartyl-tRNA(Asn)/glutamyl-tRNA(Gln) amidotransferase subunit A: gatA (KI610_00650); aspartyl-tRNA(Asn)/glutamyl-tRNA(Gln) amidotransferase subunit B: gatB (KI610_00660); aspartyl-tRNA(Asn)/glutamyl-tRNA(Gln) amidotransferase subunit C: gatC (KI610_00645).
  L-Cysteine => L-Cysteinyl-tRNA(Cys). ATP + L-Cysteine + tRNA(Cys) <=> AMP + Diphosphate + L-Cysteinyl-tRNA(Cys) (R03650, EC 6.1.1.16). Catalysed by cysteinyl-tRNA synthetase: cysS (KI610_04820).
  L-Glutamine => Glutaminyl-tRNA. ATP + L-Glutamine + tRNA(Gln) <=> AMP + Diphosphate + Glutaminyl-tRNA (R03652, EC 6.1.1.18). Catalysed by glutaminyl-tRNA synthetase: KI610_03315.
  Glutaminyl-tRNA => L-Glutamyl-tRNA(Gln). Glutaminyl-tRNA + L-Glutamate + Orthophosphate + ADP <=> L-Glutamyl-tRNA(Gln) + L-Glutamine + ATP + H2O (R03905, EC 6.3.5.7). Catalysed by aspartyl-tRNA(Asn)/glutamyl-tRNA(Gln) amidotransferase subunit A: gatA; aspartyl-tRNA(Asn)/glutamyl-tRNA(Gln) amidotransferase subunit B: gatB; aspartyl-tRNA(Asn)/glutamyl-tRNA(Gln) amidotransferase subunit C: gatC.
  Glycine => Glycyl-tRNA(Gly). ATP + Glycine + tRNA(Gly) <=> AMP + Diphosphate + Glycyl-tRNA(Gly) (R03654, EC 6.1.1.14). Catalysed by glycyl-tRNA synthetase alpha chain: glyQ (KI610_02700); glycyl-tRNA synthetase beta chain: glyS (KI610_02695).
  L-Histidine => L-Histidyl-tRNA(His). ATP + L-Histidine + tRNA(His) <=> AMP + Diphosphate + L-Histidyl-tRNA(His) (R03655, EC 6.1.1.21). Catalysed by histidyl-tRNA synthetase: hisS (KI610_08190).
  L-Isoleucine => L-Isoleucyl-tRNA(Ile). ATP + L-Isoleucine + tRNA(Ile) <=> AMP + Diphosphate + L-Isoleucyl-tRNA(Ile) (R03656, EC 6.1.1.5). Catalysed by isoleucyl-tRNA synthetase: ileS (KI610_07825).
  L-Leucine => L-Leucyl-tRNA. ATP + L-Leucine + tRNA(Leu) <=> AMP + Diphosphate + L-Leucyl-tRNA (R03657, EC 6.1.1.4). Catalysed by leucyl-tRNA synthetase: leuS (KI610_17025).
  L-Lysine => L-Lysyl-tRNA. ATP + L-Lysine + tRNA(Lys) <=> AMP + Diphosphate + L-Lysyl-tRNA (R03658, EC 6.1.1.6). Catalysed by lysyl-tRNA synthetase, class II: lysS (KI610_14935).
  L-Methionine => L-Methionyl-tRNA. ATP + L-Methionine + tRNA(Met) <=> AMP + Diphosphate + L-Methionyl-tRNA (R03659, EC 6.1.1.10). Catalysed by methionyl-tRNA synthetase: metG (KI610_16835).
  L-Methionyl-tRNA + 10-Formyltetrahydrofolate <=> Tetrahydrofolate + N-Formylmethionyl-tRNA (R03940, EC 2.1.2.9). Catalysed by methionyl-tRNA formyltransferase: fmt (KI610_00105).
  L-Phenylalanine => L-Phenylalanyl-tRNA(Phe). ATP + L-Phenylalanine + tRNA(Phe) <=> AMP + Diphosphate + L-Phenylalanyl-tRNA(Phe) (R03660, EC 6.1.1.20). Catalysed by phenylalanyl-tRNA synthetase alpha chain: pheS (KI610_10110); phenylalanyl-tRNA synthetase beta chain: pheT (KI610_10115).
  L-Proline => L-Prolyl-tRNA(Pro). ATP + L-Proline + tRNA(Pro) <=> AMP + Diphosphate + L-Prolyl-tRNA(Pro) (R03661, EC 6.1.1.15). Catalysed by prolyl-tRNA synthetase: KI610_16530.
  L-Serine => L-Seryl-tRNA(Ser). ATP + L-Serine + tRNA(Ser) <=> AMP + Diphosphate + L-Seryl-tRNA(Ser) (R03662, EC 6.1.1.11). Catalysed by seryl-tRNA synthetase: serS (KI610_15615).
  L-Threonine => L-Threonyl-tRNA(Thr). ATP + L-Threonine + tRNA(Thr) <=> AMP + Diphosphate + L-Threonyl-tRNA(Thr) (R03663, EC 6.1.1.3). Catalysed by threonyl-tRNA synthetase: thrS (KI610_10090).
  L-Tryptophan => L-Tryptophanyl-tRNA(Trp). ATP + L-Tryptophan + tRNA(Trp) <=> AMP + Diphosphate + L-Tryptophanyl-tRNA(Trp) (R03664, EC 6.1.1.2). Catalysed by tryptophanyl-tRNA synthetase: KI610_10510.
  L-Valine => L-Valyl-tRNA(Val). ATP + L-Valine + tRNA(Val) <=> AMP + Diphosphate + L-Valyl-tRNA(Val) (R03665, EC 6.1.1.9). Catalysed by valyl-tRNA synthetase: KI610_07630.
  L-Aspartate => L-Aspartyl-tRNA(Asp). tRNA(Asp) + L-Aspartate + ATP <=> L-Aspartyl-tRNA(Asp) + Diphosphate + AMP (R05577, EC 6.1.1.12). Catalysed by aspartyl-tRNA synthetase: aspS (KI610_16575).
  L-Glutamate => L-Glutamyl-tRNA(Glu). tRNA(Glu) + L-Glutamate + ATP <=> L-Glutamyl-tRNA(Glu) + Diphosphate + AMP (R05578, EC 6.1.1.17). Catalysed by glutamyl-tRNA synthetase: gltX (KI610_15545).
  L-Serine => L-Seryl-tRNA(Sec). ATP + L-Serine + tRNA(Sec) <=> AMP + Diphosphate + L-Seryl-tRNA(Sec) (R08218, EC 6.1.1.11). Catalysed by seryl-tRNA synthetase: serS.
  L-Seryl-tRNA(Sec) => L-Selenocysteinyl-tRNA(Sec). L-Seryl-tRNA(Sec) + Selenophosphoric acid <=> L-Selenocysteinyl-tRNA(Sec) + Orthophosphate (R08219, EC 2.9.1.1). Catalysed by L-seryl-tRNA(Ser) seleniumtransferase: selA (KI610_00285).

[Other genes on the map]
  KI610_02200: tRNA-Ala [K14218]
  KI610_04195: tRNA-Ala [K14218]
  KI610_05675: tRNA-Ala [K14218]
  KI610_16470: tRNA-Ala [K14218]
  KI610_15550: tRNA-Ala [K14218]
  KI610_15565: tRNA-Ala [K14218]
  KI610_17900: tRNA-Arg [K14219]
  KI610_12370: tRNA-Arg [K14219]
  KI610_12375: tRNA-Arg [K14219]
  KI610_10580: tRNA-Arg [K14219]
  KI610_11490: tRNA-Asn [K14220]
  KI610_12490: tRNA-Asn [K14220]
  KI610_11050: tRNA-Asp [K14221]
  KI610_15560: tRNA-Asp [K14221]
  KI610_15575: tRNA-Asp [K14221]
  KI610_11695: tRNA-Cys [K14222]
  KI610_17725: tRNA-Gln [K14223]
  KI610_15555: tRNA-Glu [K14224]
  KI610_15570: tRNA-Glu [K14224]
  KI610_00440: tRNA-Gly [K14225]
  KI610_11690: tRNA-Gly [K14225]
  KI610_11700: tRNA-Gly [K14225]
  KI610_01655: tRNA-Gly [K14225]
  KI610_14040: tRNA-His [K14226]
  KI610_04190: tRNA-Ile [K14227]
  KI610_05670: tRNA-Ile [K14227]
  KI610_16475: tRNA-Ile [K14227]
  KI610_11705: tRNA-Leu [K14228]
  KI610_10065: tRNA-Leu [K14228]
  KI610_06645: tRNA-Leu [K14228]
  KI610_08250: tRNA-Leu [K14228]
  KI610_04970: tRNA-Leu [K14228]
  KI610_06770: tRNA-Leu [K14228]
  KI610_00970: tRNA-Lys [K14229]
  KI610_00975: tRNA-Lys [K14229]
  KI610_00965: tRNA-Met [K14230]
  KI610_02760: tRNA-Met [K14230]
  KI610_04180: tRNA-Met [K14230]
  KI610_17130: tRNA-Ile [K14230]
  KI610_02090: tRNA-Phe [K14231]
  KI610_10575: tRNA-Pro [K14232]
  KI610_05705: tRNA-Pro [K14232]
  KI610_10130: tRNA-Pro [K14232]
  KI610_04490: tRNA-Ser [K14233]
  KI610_10190: tRNA-Ser [K14233]
  KI610_14305: tRNA-Ser [K14233]
  KI610_15605: tRNA-Ser [K14233]
  KI610_04160: tRNA-Thr [K14234]
  KI610_03735: tRNA-Thr [K14234]
  KI610_01660: tRNA-Thr [K14234]
  KI610_09330: tRNA-Thr [K14234]
  KI610_01670: tRNA-Trp [K14235]
  KI610_01650: tRNA-Tyr [K14236]
  KI610_10085: tRNA-Val [K14237]
  KI610_09625: tRNA-Val [K14237]
  KI610_15540: tRNA-Val [K14237]
  KI610_00310: tRNA-Sec [K14238]

The pathway described above: Aminoacyl-tRNA biosynthesis - Ferribacterium limneticum
KEGG pathway fle00970
Class: Genetic Information Processing > Translation
